Organism: Homo sapiens
Evidence: text mining, prediction, high-throughput screens or automatic expansion of pathway diagrams; not curated as such by hand

Text-mined or predicted regulation:
Transcription factors without a cited paper, each regulates transcription of [this gene product]: CEBPA, EGR1, ETS1, GATA3, HNF4A [PAZAR, DoRothEA confidence D]; E2F4 [ARACNe-GTEx, PAZAR, DoRothEA confidence D]; NR2C2 [ReMap, DoRothEA confidence D]; RAD21, RXRA [ENCODE-proximal]

Target: ZGPAT
Identifier: Q8N5A5
Protein name: Zinc finger CCCH-type with G patch domain-containing protein